EMBL GEMs Bacillus boroniphilus JCM 21738: Methylglyoxal Metabolism
Organism: Bacillus boroniphilus JCM 21738
3 reactions and 3 genes.
The model file names no subsystems; reactions are grouped by the subsystem or pathway that their identifiers have in BiGG, VMH, KEGG or MetaCyc, so a group may be only a fragment of its pathway.

1. Hydroxyacylglutathione hydrolase (GLYOX), EC 3.1.2.6
   H2O + (R)-S-Lactoylglutathione => Reduced glutathione + H+ + D-Lactate  (cytosol)
   Genes: WP_023626704.1

2. Methylglyoxal synthase (MGSA), EC 4.2.3.3
   Dihydroxyacetone phosphate => Methylglyoxal + Phosphate  (cytosol)
   Genes: WP_023626213.1 or WP_023627562.1 (can also be spontaneous)

3. L-Lactaldehyde:NADP+ 1-oxidoreductase (LALDO3), EC 1.2.1.49
   H+ + Methylglyoxal + NADPH => L-Lactaldehyde + NADP+  (cytosol)